A KEGG organism pathway
Organism: Puccinia striiformis f. sp. tritici (wheat yellow rust fungus) (Eukaryotes > Fungi > Basidiomycetes > Pucciniomycetes)
Derived from the reference map by orthology, which does not show that the pathway is active here.

Genes
* Pst134EA_021003: hypothetical protein [K03657; EC 5.6.2.4]
* Pst134EA_002618: hypothetical protein [K03868; EC 2.3.2.32]
* Pst134EA_030297: hypothetical protein [K10609]
* Pst134EA_021078: hypothetical protein [K10610]
* Pst134EA_020872: hypothetical protein [K10838]
* Pst134EA_020883: hypothetical protein [K10838]
* Pst134EA_022393: hypothetical protein [K10839]
* Pst134EA_013926: hypothetical protein [K03006; EC 2.7.7.6]
* Pst134EA_007428: hypothetical protein [K03010; EC 2.7.7.6]
* Pst134EA_001114: hypothetical protein [K03011]
* Pst134EA_000684: hypothetical protein [K03012]
* Pst134EA_028851: hypothetical protein [K03013]
* Pst134EA_000466: hypothetical protein [K03014]
* Pst134EA_007580: hypothetical protein [K03014]
* Pst134EA_011083: hypothetical protein [K03015]
* Pst134EA_006960: hypothetical protein [K03016]
* Pst134EA_000613: hypothetical protein [K03017]
* Pst134EA_005023: hypothetical protein [K03007]
* Pst134EA_031339: uncharacterized protein [K03007]
* Pst134EA_032428: uncharacterized protein [K03007]
* Pst134EA_013081: hypothetical protein [K03009]
* Pst134EA_013553: hypothetical protein [K02202; EC 2.7.11.22, 2.7.11.23]
* Pst134EA_003003: hypothetical protein [K10842]
* Pst134EA_003012: hypothetical protein [K10842]
* Pst134EA_013922: hypothetical protein [K06634]
* Pst134EA_003006: hypothetical protein [K10843; EC 5.6.2.4]
* Pst134EA_003015: hypothetical protein [K10843; EC 5.6.2.4]
* Pst134EA_015538: hypothetical protein [K10844; EC 5.6.2.3]
* Pst134EA_015568: hypothetical protein [K10844; EC 5.6.2.3]
* Pst134EA_015118: hypothetical protein [K10845]
* Pst134EA_022659: hypothetical protein [K03141]
* Pst134EA_011189: hypothetical protein [K03142]
* Pst134EA_011196: hypothetical protein [K03142]
* Pst134EA_017228: hypothetical protein [K03143]
* Pst134EA_017350: hypothetical protein [K03144]
* Pst134EA_004829: hypothetical protein [K10847]
* Pst134EA_025622: hypothetical protein [K07466]
* Pst134EA_030172: hypothetical protein [K10739]
* Pst134EA_031630: uncharacterized protein [K10739]
* Pst134EA_011089: hypothetical protein [K10740]
* Pst134EA_000679: hypothetical protein [K10848; EC 3.1.-.-]
* Pst134EA_011263: hypothetical protein [K10849]
* Pst134EA_027097: hypothetical protein [K02327; EC 2.7.7.7]
* Pst134EA_025433: hypothetical protein [K02328]
* Pst134EA_026787: hypothetical protein [K02324; EC 2.7.7.7]
* Pst134EA_024483: hypothetical protein [K02325; EC 2.7.7.7]
* Pst134EA_024151: hypothetical protein [K02326; EC 2.7.7.7]
* Pst134EA_026720: hypothetical protein [K04802]
* Pst134EA_013934: hypothetical protein [K10754]

Name of this pathway: Nucleotide excision repair - Puccinia striiformis f. sp. tritici (wheat yellow rust fungus)
KEGG pathway pstr03420
Class: Genetic Information Processing > Replication and repair
